AMP biosynthesis via de novo pathway in Kiloniella litopenaei

Class: Purine metabolism. Proteins placed by automatic annotation (unreviewed entries).

Sub-pathway: AMP from IMP
Step 1 of 2: adenylosuccinate synthase (EC 6.3.4.4). Genes: purA (WH95_13905, A0A0M2R360)
  IMP + L-aspartate + GTP = N(6)-(1,2-dicarboxyethyl)-AMP + GDP + phosphate + 2 H(+) [RHEA:15753]
Step 2 of 2: adenylosuccinate lyase (EC 4.3.2.2). Genes: WH95_13185 (A0A0M2R9Z6)
  (2S)-2-[5-amino-1-(5-phospho-beta-D-ribosyl)imidazole-4-carboxamido]succinate = 5-amino-1-(5-phospho-beta-D-ribosyl)imidazole-4-carboxamide + fumarate [RHEA:23920]
  N(6)-(1,2-dicarboxyethyl)-AMP = fumarate + AMP [RHEA:16853]
